L-lysine biosynthesis via AAA pathway in Acidianus hospitalis W1

Class: Amino-acid biosynthesis. Proteins placed by automatic annotation (unreviewed entries).

Sub-pathway: L-alpha-aminoadipate from 2-oxoglutarate
Step 1 of 5: homocitrate synthase (EC 2.3.3.14). Genes: Ahos_1431 (F4B512)
  acetyl-CoA + 2-oxoglutarate + H2O = (2R)-homocitrate + CoA + H(+) [RHEA:12929]

Sub-pathway: L-lysine from L-alpha-aminoadipate (Thermus route)
Step 2 of 5: [amino-group carrier protein]-L-2-aminoadipate 6-kinase (EC 2.7.2.17); [amino-group carrier protein]-L-glutamate 6-kinase (EC 2.7.2.19). Genes: lysZ (Ahos_0884, F4B8Q0)
  [amino-group carrier protein]-C-terminal-N-(1,4-dicarboxybutan-1-yl)-L-glutamine + ATP = [amino-group carrier protein]-C-terminal-N-(1-carboxy-5-phosphooxy-5-oxopentan-1-yl)-L-glutamine + ADP [RHEA:41944]
  [amino-group carrier protein]-C-terminal-gamma-(L-glutamyl)-L-glutamate + ATP = [amino-group carrier protein]-C-terminal-gamma-(5-phospho-L-glutamyl)-L-glutamate + ADP [RHEA:52632]
Step 3 of 5: [amino-group carrier protein]-6-phospho-L-2-aminoadipate reductase (EC 1.2.1.103); [amino-group carrier protein]-5-phospho-L-glutamate reductase (EC 1.2.1.106). Genes: lysY (Ahos_0883, F4B8H0)
  [amino-group carrier protein]-C-terminal-N-(1-carboxy-5-oxopentan-1-yl)-L-glutamine + phosphate + NADP(+) = [amino-group carrier protein]-C-terminal-N-(1-carboxy-5-phosphooxy-5-oxopentan-1-yl)-L-glutamine + NADPH + H(+) [RHEA:41948]
  [amino-group carrier protein]-C-terminal-gamma-(L-glutamyl-5-semialdehyde)-L-glutamate + phosphate + NADP(+) = [amino-group carrier protein]-C-terminal-gamma-(5-phospho-L-glutamyl)-L-glutamate + NADPH + H(+) [RHEA:52668]
Step 4 of 5: [amino group carrier protein]-gamma-(L-lysyl)-L-glutamate aminotransferase (EC 2.6.1.118); [amino-group carrier protein]-gamma-(L-ornithyl)-L-glutamate aminotransferase (EC 2.6.1.124). Genes: lysJ (Ahos_0888, F4B8Q4)
  [amino-group carrier protein]-C-terminal-gamma-(L-lysyl)-L-glutamate + 2-oxoglutarate = [amino-group carrier protein]-C-terminal-N-(1-carboxy-5-oxopentan-1-yl)-L-glutamine + L-glutamate [RHEA:41952]
  [amino-group carrier protein]-C-terminal-gamma-(L-ornithyl)-L-glutamate + 2-oxoglutarate = [amino-group carrier protein]-C-terminal-gamma-(L-glutamyl-5-semialdehyde)-L-glutamate + L-glutamate [RHEA:52672]
Step 5 of 5: [amino group carrier protein]-lysine hydrolase (EC 3.5.1.130); [amino group carrier protein]-ornithine hydrolase (EC 3.5.1.132). Genes: lysK (Ahos_0889, F4B8Q5)
  [amino-group carrier protein]-C-terminal-gamma-(L-lysyl)-L-glutamate + H2O = [amino-group carrier protein]-C-terminal-L-glutamate + L-lysine [RHEA:48684]
  [amino-group carrier protein]-C-terminal-gamma-(L-ornithyl)-L-glutamate + H2O = [amino-group carrier protein]-C-terminal-L-glutamate + L-ornithine [RHEA:52676]
